EMBL GEMs Tropicibacter naphthalenivorans DSM 19561: Membrane bioenergetics
Organism: Tropicibacter naphthalenivorans DSM 19561
3 reactions and 1 gene.
The model file names no subsystems; reactions are grouped by the subsystem or pathway that their identifiers have in BiGG, VMH, KEGG or MetaCyc, so a group may be only a fragment of its pathway.

1. FMN reductase  NADPH dependent
   FMN + H+ + NADPH → NADP+ + Flavin mononucleotide reduced  (cytosol)

2. Menaquinol oxidase  71 protons
   2 H+ [cytosol] + 0.5 O2 [cytosol] + Menaquinol 7 [cytosol] → H2O [cytosol] + 2 H+ [extracellular space] + Menaquinone 7 [cytosol]

3. NADH dehydrogenase  Menaquinone 7  no proton
   H+ + NADH + Menaquinone 7 → NAD+ + Menaquinol 7  (cytosol)
   Genes: WP_058249406.1